Organism: Dactylosporangium aurantiacum NRRL B-8018, genome GCF_025264705.1 (Actinomycetota); 10 of 11 orthologous groups of one pathway present.

- IlvA, Threonine deaminase (COG1171; EC 4.3.1.19): Daura_RS10580 (WP_052387779.1, 348 aa), Daura_RS24485 (WP_033361893.1, 351 aa), Daura_RS37355 (WP_052386170.1, 327 aa), Daura_RS47510 (WP_033357548.1, 408 aa), Daura_RS50205 (WP_033362754.1, 319 aa)
  L-threonine = 2-oxobutanoate + NH4(+)
- IlvB, Acetolactate synthase large subunit (COG0028; EC 2.2.1.6): Daura_RS07095 (WP_033364587.1, 540 aa), Daura_RS07270 (WP_033364561.1, 621 aa), Daura_RS11250 (WP_033361209.1, 587 aa), Daura_RS18905 (WP_033360140.1, 597 aa), Daura_RS22280 (WP_033366749.1, 587 aa), Daura_RS24940 (WP_033367348.1, 182 aa), Daura_RS28585 (WP_033360466.1, 589 aa)
  2 pyruvate + H(+) = (2S)-2-acetolactate + CO2
- IlvH, Acetolactate synthase small subunit (COG0440; EC 2.2.1.6): Daura_RS07275 (WP_033364560.1, 172 aa), Daura_RS28580 (WP_052387011.1, 169 aa)
  2 pyruvate + H(+) = (2S)-2-acetolactate + CO2
- IlvC, Ketol-acid reductoisomerase (COG0059; EC 1.1.1.86): Daura_RS07280 (WP_033364559.1, 337 aa)
  (1) (2R)-2,3-dihydroxy-3-methylbutanoate + NADP(+) = (2S)-2-acetolactate + NADPH + H(+). (2) (2R,3R)-2,3-dihydroxy-3-methylpentanoate + NADP(+) = (S)-2-ethyl-2-hydroxy-3-oxobutanoate + NADPH + H(+)
- IlvD, Dihydroxyacid dehydratase (COG0129; EC 4.2.1.9): Daura_RS07265 (WP_081971542.1, 614 aa), Daura_RS14330 (WP_033362669.1, 572 aa), Daura_RS21480 (WP_033362061.1, 571 aa)
  (2R)-2,3-dihydroxy-3-methylbutanoate = 3-methyl-2-oxobutanoate + H2O
- LeuA, Isopropylmalate synthase (COG0119; EC 2.3.3.13): Daura_RS00170 (WP_033359897.1, 297 aa), Daura_RS07320 (WP_033357765.1, 533 aa), Daura_RS35000 (WP_033365665.1, 309 aa), Daura_RS49500 (WP_033364924.1, 568 aa)
  3-methyl-2-oxobutanoate + acetyl-CoA + H2O = (2S)-2-isopropylmalate + CoA + H(+)
- LeuC, 3-isopropylmalate dehydratase large subunit (COG0065; EC 4.2.1.33): Daura_RS07490 (WP_033357787.1, 470 aa)
  (2R,3S)-3-isopropylmalate = (2S)-2-isopropylmalate
- LeuD, 3-isopropylmalate dehydratase small subunit (COG0066; EC 4.2.1.33): Daura_RS07495 (WP_033357788.1, 195 aa)
  (2R,3S)-3-isopropylmalate = (2S)-2-isopropylmalate
- IlvE, Branched-chain amino acid aminotransferase (COG0115; EC 2.6.1.42): Daura_RS07305 (WP_033364556.1, 365 aa), Daura_RS25940 (WP_033367710.1, 254 aa), Daura_RS44995 (WP_033364070.1, 304 aa), Daura_RS49215 (WP_033364881.1, 358 aa)
  L-leucine + 2-oxoglutarate = 4-methyl-2-oxopentanoate + L-glutamate
- AspB, Alanine aminotransferase (COG0436; EC 2.6.1.2): Daura_RS04925 (WP_169788949.1, 372 aa), Daura_RS07840 (WP_033357841.1, 380 aa), Daura_RS32240 (WP_081971508.1, 379 aa), Daura_RS37295 (WP_033357195.1, 404 aa), Daura_RS38185 (WP_052386123.1, 378 aa)
  L-alanine + 2-oxoglutarate = pyruvate + L-glutamate
Not found in this genome: TyrB (COG1448)

Pathway or system: Isoleucine, leucine, valine biosynthesis.
